A KEGG organism pathway
Organism: Helicobacter mastomyrinus (Prokaryotes > Bacteria > Campylobacterota > Helicobacter)
Genes are placed on KEGG's reference pathway by orthology. The organism may not use every step.
Only part of this genome's gene assignments is listed here.

[Reaction sequence 1 (genes listed for only part of it)]
1. Sedoheptulose 7-phosphate <=> D-glycero-beta-D-manno-Heptose 7-phosphate (R05645, EC 5.3.1.28). Catalysed by D-sedoheptulose 7-phosphate isomerase: gmhA (V3I05_01910).
2. D-glycero-beta-D-manno-Heptose 7-phosphate => D-glycero-beta-D-manno-Heptose 1,7-bisphosphate. ATP + D-glycero-beta-D-manno-Heptose 7-phosphate <=> ADP + D-glycero-beta-D-manno-Heptose 1,7-bisphosphate (R05646, EC 2.7.1.167). Catalysed by D-beta-D-heptose 7-phosphate kinase / D-beta-D-heptose 1-phosphate adenosyltransferase: rfaE1 (V3I05_01915).
3. D-glycero-beta-D-manno-Heptose 1,7-bisphosphate => D-glycero-beta-D-manno-Heptose 1-phosphate. Reaction R05647.
4. D-glycero-beta-D-manno-Heptose 1-phosphate => ADP-D-glycero-beta-D-manno-heptose. ATP + D-glycero-beta-D-manno-Heptose 1-phosphate <=> Diphosphate + ADP-D-glycero-beta-D-manno-heptose (R05644, EC 2.7.7.70). Catalysed by D-beta-D-heptose 7-phosphate kinase / D-beta-D-heptose 1-phosphate adenosyltransferase: rfaE1.
5. ADP-D-glycero-beta-D-manno-heptose <=> ADP-L-glycero-beta-D-manno-heptose (R05176, EC 5.1.3.20). Catalysed by ADP-L-glycero-D-manno-heptose 6-epimerase: rfaD (V3I05_01920).

[Reaction sequence 2 (genes listed for only part of it)]
1. D-Ribulose 5-phosphate <=> D-Arabinose 5-phosphate. Reaction R01530.
2. D-Arabinose 5-phosphate => 3-Deoxy-D-manno-octulosonate 8-phosphate. 3-Deoxy-D-manno-octulosonate 8-phosphate + Orthophosphate <=> Phosphoenolpyruvate + D-Arabinose 5-phosphate + H2O (R03254, EC 2.5.1.55). Catalysed by 2-dehydro-3-deoxyphosphooctonate aldolase (KDO 8-P synthase): kdsA (V3I05_09125).
3. 3-Deoxy-D-manno-octulosonate 8-phosphate => 3-Deoxy-D-manno-octulosonate. Reaction R03350.
4. 3-Deoxy-D-manno-octulosonate => CMP-3-deoxy-D-manno-octulosonate. CTP + 3-Deoxy-D-manno-octulosonate <=> Diphosphate + CMP-3-deoxy-D-manno-octulosonate (R03351, EC 2.7.7.38). Catalysed by 3-deoxy-manno-octulosonate cytidylyltransferase (CMP-KDO synthetase): kdsB (V3I05_08570).

[Reaction sequence 3 (genes listed for only part of it)]
1. UDP-N-acetyl-alpha-D-glucosamine => UDP-2-acetamido-2,6-dideoxy-beta-L-arabino-hexos-4-ulose. UDP-N-acetyl-alpha-D-glucosamine <=> UDP-2-acetamido-2,6-dideoxy-beta-L-arabino-hexos-4-ulose + H2O (R09697, EC 4.2.1.115). Catalysed by UDP-N-acetylglucosamine 4,6-dehydratase: pseB (V3I05_04640).
2. UDP-2-acetamido-2,6-dideoxy-beta-L-arabino-hexos-4-ulose => UDP-4-amino-4,6-dideoxy-N-acetyl-beta-L-altrosamine. UDP-4-amino-4,6-dideoxy-N-acetyl-beta-L-altrosamine + 2-Oxoglutarate <=> UDP-2-acetamido-2,6-dideoxy-beta-L-arabino-hexos-4-ulose + L-Glutamate (R09825, EC 2.6.1.92). Catalysed by UDP-4-amino-4,6-dideoxy-L-N-acetyl-beta-L-altrosamine transaminase: pseC (V3I05_08945).
3. UDP-4-amino-4,6-dideoxy-N-acetyl-beta-L-altrosamine => UDP-2,4-bis(acetamido)-2,4,6-trideoxy-beta-L-altropyranose. Reaction R09842.
4. UDP-2,4-bis(acetamido)-2,4,6-trideoxy-beta-L-altropyranose => 2,4-Bis(acetamido)-2,4,6-trideoxy-beta-L-altropyranose. Reaction R09834.
5. 2,4-Bis(acetamido)-2,4,6-trideoxy-beta-L-altropyranose => Pseudaminic acid. 2,4-Bis(acetamido)-2,4,6-trideoxy-beta-L-altropyranose + Phosphoenolpyruvate + H2O <=> Pseudaminic acid + Orthophosphate (R09841, EC 2.5.1.97). Catalysed by pseudaminic acid synthase: pseI (V3I05_06960).
6. Pseudaminic acid => CMP-pseudaminic acid. Reaction R09843.

[Reaction sequence 4 (genes listed for only part of it)]
1. D-Glucose 1-phosphate => dTDP-glucose. dTTP + D-Glucose 1-phosphate <=> Diphosphate + dTDP-glucose (R02328, EC 2.7.7.24). Catalysed by glucose-1-phosphate thymidylyltransferase: rfbA (V3I05_09560).
2. dTDP-glucose => dTDP-4-oxo-6-deoxy-D-glucose. dTDP-glucose <=> dTDP-4-oxo-6-deoxy-D-glucose + H2O (R06513, EC 4.2.1.46). Catalysed by dTDP-glucose 4,6-dehydratase: rfbB (V3I05_09565).
3. dTDP-4-oxo-6-deoxy-D-glucose => dTDP-4-dehydro-beta-L-rhamnose. Reaction R06514.
4. dTDP-4-dehydro-beta-L-rhamnose => dTDP-L-rhamnose. Reaction R02777.

[Further reactions]
* D-Glucose 1-phosphate <=> CDP-glucose. CTP + D-Glucose 1-phosphate <=> Diphosphate + CDP-glucose (R00956, EC 2.7.7.33). Catalysed by glucose-1-phosphate cytidylyltransferase: rfbF (V3I05_09955).
* Sedoheptulose 7-phosphate <=> D-glycero-alpha-D-manno-Heptose 7-phosphate (R09769, EC 5.3.1.28). Catalysed by D-sedoheptulose 7-phosphate isomerase: gmhA.
* GDP-mannose => GDP-4-dehydro-6-deoxy-D-mannose. GDP-mannose <=> GDP-4-dehydro-6-deoxy-D-mannose + H2O (R00888, EC 4.2.1.47). Catalysed by GDPmannose 4,6-dehydratase: gmd (V3I05_01940).
* 2,4-Diacetamido-2,4,6-trideoxy-D-mannopyranose => N,N'-Diacetyllegionaminate. 2,4-Diacetamido-2,4,6-trideoxy-D-mannopyranose + Phosphoenolpyruvate + H2O <=> N,N'-Diacetyllegionaminate + Orthophosphate (R10304, EC 2.5.1.101). Catalysed by N,N'-diacetyllegionaminate synthase: neuB (V3I05_10170).
* D-Glucose 1-phosphate <=> UDP-glucose. UTP + D-Glucose 1-phosphate <=> Diphosphate + UDP-glucose (R00289, EC 2.7.7.9). Catalysed by UTP--glucose-1-phosphate uridylyltransferase: galU (V3I05_07660).
* N-Acetyl-alpha-D-glucosamine 1-phosphate => UDP-N-acetyl-alpha-D-glucosamine. UTP + N-Acetyl-alpha-D-glucosamine 1-phosphate <=> Diphosphate + UDP-N-acetyl-alpha-D-glucosamine (R00416, EC 2.7.7.23). Catalysed by bifunctional UDP-N-acetylglucosamine pyrophosphorylase / glucosamine-1-phosphate N-acetyltransferase: glmU (V3I05_05990).

The pathway described above: O-Antigen nucleotide sugar biosynthesis - Helicobacter mastomyrinus
KEGG pathway hmy00541
Class: Metabolism > Glycan biosynthesis and metabolism

[Modules complete in this genome]
* CMP-KDO biosynthesis, ribulose-5P => CMP-KDO (M00063)
* ADP-LDmanHep biosynthesis, sedoheptulose-7P => ADP-LDmanHep (M00064)
